One subsystem of Gut microbiome atlas model msp_0370, a genome-scale metabolic model of Anaeromassilibacillus sp. Marseille-P3371 / Clostridia bacterium UC5.1-1E11 (metagenomic species pangenome msp_0370): 6 reactions.
The model file names no subsystems; reactions are grouped by the subsystem or pathway that their identifiers have in BiGG, VMH, KEGG or MetaCyc, so a group may be only a fragment of its pathway.

- H2O + 3-phosphoadenylylsulfate → Phosphate + H+ + APS in the cytosol. 3'-Phospho-5'-adenylyl sulfate 3'(2')-phosphohydrolase (EC 3.1.3.7), no gene assigned.
- APS + FADH2 → FAD + AMP + Sulfite in the cytosol. AMP,sulfite:(FAD) oxidoreductase (EC 1.8.99.2), no gene assigned.
- 3 NADPH + 4 H+ + Sulfite → 3 H2O + 3 NADP + H2S in the cytosol. hydrogen-sulfide:NADP+ oxidoreductase (EC 1.8.1.2, 1.8.2.2), no gene assigned.
- Sulfite + Thiocyanate → HCN + H2S2O3 in the cytosol. thiosulfate:cyanide sulfurtranserase (EC 2.8.1.1), no gene assigned.
- 2 H+ + 2 H2S2O3 + Decylubiquinone ⇌ Tetrathionate + Decylubiquinol in the cytosol. thiosulfate:6-decylubiquinone oxidoreductase (EC 1.8.5.2), no gene assigned.
- H2O + O2 + S → H+ + Sulfite in the cytosol. Sulfur:oxygen oxidoreductase (EC 1.13.11.18), no gene assigned.

Subsystem: Sulfur metabolism